Organism: Mus musculus (translated from human by orthology)
Evidence: text mining, prediction, high-throughput screens or automatic expansion of pathway diagrams; not curated as such by hand

Text-mined or predicted regulation:
Transcription factors without a cited paper, each regulates transcription of [this gene product]: Cebpa, Ctcf, E2f1, E2f4, Egr1, Esr1, Ets1, Fos, Foxa1, Gata2, Gata3, Mitf, Stat1, Tal1, Tfap2c [PAZAR, DoRothEA confidence D]

Target: Nanos1
Identifier: Q80WY3
Protein name: Nanos homolog 1